Metabolic network rhea_BACSU of Bacillus subtilis (strain 168): one group of reactions.

- fatty-acid peroxygenase: (3R)-hydroxytetradecanoate + H2O <=> tetradecanoate + H2O2 [generic compartment 1]. Genes: cypC
- fatty-acid peroxygenase: (2R)-hydroxytetradecanoate + H2O <=> tetradecanoate + H2O2 [generic compartment 1]. Genes: cypC
- fatty-acid peroxygenase: tetradecanoate + H2O2 <=> (2S)-hydroxytetradecanoate + H2O [generic compartment 1]. Genes: cypC
- fatty-acid peroxygenase: a 1,2-saturated fatty acid + H2O2 <=> a 2-hydroxy fatty acid + H2O [generic compartment 1]. Genes: cypC
- fatty-acid peroxygenase: a 2,3-saturated fatty acid + H2O2 <=> a 3-hydroxy fatty acid + H2O [generic compartment 1]. Genes: cypC
- thioredoxin-dependent peroxiredoxin: [thioredoxin]-dithiol + a hydroperoxide <=> [thioredoxin]-disulfide + an alcohol + H2O [generic compartment 1]. Genes: bcp or tpx
- NADH-dependent peroxiredoxin: NADH + a hydroperoxide <=> an alcohol + NAD(+) + H2O [generic compartment 1]. Genes: ahpC
- catalase: 2 H2O2 <=> O2 + 2 H2O [generic compartment 1]. Genes: katA or katE or katX or ydbD

Group: Oxidoreductases: acting on a peroxide as acceptor (EC 1.11)
